Organism: Vanilla planifolia
Source: MapMan bin assignment (PLAZA 5.0)

Genes assigned to this bin (1):
- HPP92_009808

MapMan bin: Solute transport > channels > magnesium cation transporter (MMgT)
Identifier: 24.3.13
Parent bin: Solute transport > channels
